Path2Models BMID000000141850: Citrate cycle (TCA cycle)
Organism: Pseudomonas syringae pv. phaseolicola (strain 1448A / Race 6)
25 reactions and 25 genes.
The model assigns no subsystems; reactions are grouped by the KEGG pathway of their KEGG reaction, so a group may be only a fragment of its pathway. Arrows are two-way because the pipeline did not curate directions.

1. oxalosuccinate carboxy-lyase (2-oxoglutarate-forming) (MNXR5404_i), EC 1.1.1.41, 1.1.1.42, 4.1.1.-
   H(+) + oxalatosuccinate(3-) <=> CO(2) + 2-oxoglutarate  (intracellular)
   Genes: PSPPH_3100

2. R00621 (MNXR59171_i), EC 1.2.4.2
   2 H(+) + 2-oxoglutarate + Thiamine diphosphate <=> CO(2) + 3-Carboxy-1-hydroxypropyl-ThPP  (intracellular)
   Genes: PSPPH_1980 or PSPPH_1981 or PSPPH_1982

3. R03316 (MNXR59473_i), EC 1.2.4.2
   [Dihydrolipoyllysine-residue succinyltransferase] S-succinyldihydrolipoyllysine + Thiamine diphosphate <=> 3-Carboxy-1-hydroxypropyl-ThPP + Enzyme N6-(lipoyl)lysine  (intracellular)
   Genes: PSPPH_1980 or PSPPH_1981 or PSPPH_1982

4. R03270 (MNXR59470_i), EC 1.2.4.1
   H(+) + [Dihydrolipoyllysine-residue acetyltransferase] S-acetyldihydrolipoyllysine + Thiamine diphosphate <=> 2-Hydroxyethyl-ThPP + Enzyme N6-(lipoyl)lysine  (intracellular)
   Genes: PSPPH_0508 or PSPPH_0507 or PSPPH_1982

5. pyruvate:thiamin diphosphate acetaldehydetransferase (decarboxylating) (MNXR59103_i), EC 1.2.4.1, 2.2.1.6, 4.1.1.1
   H(+) + H(+) + pyruvate + Thiamine diphosphate <=> CO(2) + 2-Hydroxyethyl-ThPP  (intracellular)
   Genes: PSPPH_0508 or PSPPH_0872 or PSPPH_0873 or PSPPH_0507 or PSPPH_1982

6. ATP:oxaloacetate carboxy-lyase (transphosphorylating;phosphoenolpyruvate-forming) (MNXR4383_i), EC 4.1.1.49
   CO(2) + ADP + phosphoenolpyruvate <=> ATP + oxaloacetate  (intracellular)
   Genes: PSPPH_5022 or PSPPH_3865

7. acetyl-CoA:oxaloacetate C-acetyltransferase (thioester-hydrolysing) (MNXR1298_i), EC 2.3.3.1, 2.3.3.3, 4.1.3.7
   H2O + acetyl-CoA(4-) + oxaloacetate <=> H(+) + CoA + citrate  (intracellular)
   Genes: PSPPH_1974

8. citrate hydro-lyase (cis-aconitate-forming) (MNXR443_i), EC 4.2.1.3, 4.2.1.4
   H2O + cis-aconitate(3-) <=> citrate  (intracellular)
   Genes: PSPPH_2058 or PSPPH_3326 or PSPPH_3558

9. acetyl-CoA:oxaloacetate C-acetyltransferase [(pro-S)-carboxymethyl-forming, ADP-phosphorylating] (MNXR389_i), EC 2.3.3.8, 4.1.3.6
   CoA + citrate + ATP <=> acetyl-CoA(4-) + oxaloacetate + ADP + phosphate  (intracellular)
   Genes: PSPPH_1974

10. acetyl-CoA:enzyme N6-(dihydrolipoyl)lysine S-acetyltransferase (MNXR15075_i), EC 2.3.1.12
   dihydrolipoylprotein + acetyl-CoA(4-) <=> CoA + [Dihydrolipoyllysine-residue acetyltransferase] S-acetyldihydrolipoyllysine  (intracellular)
   Genes: PSPPH_0507 or PSPPH_0508 or PSPPH_1982

11. pyruvate:ferredoxin 2-oxidoreductase (CoA-acetylating) (MNXR56605_i), EC 1.2.7.-, 1.2.7.1
   H(+) + CO(2) + reduced ferredoxin + acetyl-CoA(4-) <=> CoA + oxidized ferredoxin + pyruvate  (intracellular)
   Genes: PSPPH_0507 or PSPPH_0508 or PSPPH_1982

12. 2-oxoglutarate:ferredoxin oxidoreductase (decarboxylating) (MNXR3972_i), EC 1.2.7.3
   2 H(+) + CO(2) + 2 reduced ferredoxin + succinyl-CoA(5-) <=> CoA + 2 oxidized ferredoxin + 2-oxoglutarate  (intracellular)
   Genes: PSPPH_1980 or PSPPH_1981 or PSPPH_1982

13. Isocitrate:NAD+ oxidoreductase (decarboxylating) (MNXR31728_i), EC 1.1.1.286, 1.1.1.41
   NAD(+) + isocitrate(3-) <=> NADH(2-) + CO(2) + 2-oxoglutarate  (intracellular)
   Genes: PSPPH_3100

14. GTP:oxaloacetate carboxy-lyase (adding GTP;phosphoenolpyruvate-forming) (MNXR55831_i), EC 4.1.1.32
   H(+) + oxaloacetate + GTP <=> CO(2) + GDP(2-) + phosphoenolpyruvate  (intracellular)
   Genes: PSPPH_3865 or PSPPH_5022

15. ITP:oxaloacetate carboxy-lyase (adding ITP; phosphoenolpyruvate-forming) (MNXR57656_i), EC 4.1.1.32, 4.1.1.49
   H(+) + CO(2) + phosphoenolpyruvate + IDP <=> ITP(3-) + oxaloacetate  (intracellular)
   Genes: PSPPH_3865 or PSPPH_5022

16. Succinate:CoA ligase (IDP-forming) (MNXR59181_i), EC 6.2.1.4
   H(+) + phosphate + IDP + succinyl-CoA(5-) <=> CoA + succinate(2-) + ITP(3-)  (intracellular)
   Genes: PSPPH_1983 or PSPPH_1984

17. Succinate:CoA ligase (ADP-forming) (MNXR4958_i), EC 6.2.1.4, 6.2.1.5
   ADP + phosphate + succinyl-CoA(5-) <=> CoA + succinate(2-) + ATP  (intracellular)
   Genes: PSPPH_1983 or PSPPH_1984

18. Succinate:CoA ligase (GDP-forming) (MNXR55927_i), EC 6.2.1.4
   H(+) + CoA + succinate(2-) + GTP <=> GDP(2-) + phosphate + succinyl-CoA(5-)  (intracellular)
   Genes: PSPPH_1983 or PSPPH_1984

19. succinyl-CoA:enzyme N6-(dihydrolipoyl)lysine S-succinyltransferase (MNXR15076_i), EC 2.3.1.61
   dihydrolipoylprotein + succinyl-CoA(5-) <=> CoA + [Dihydrolipoyllysine-residue succinyltransferase] S-succinyldihydrolipoyllysine  (intracellular)
   Genes: PSPPH_1981 or PSPPH_1980 or PSPPH_1982

20. Succinate:ubiquinone oxidoreductase (MNXR35686_i), EC 1.3.5.1
   succinate(2-) + Ubiquinone <=> Ubiquinol + fumarate(2-)  (intracellular)
   Genes: PSPPH_1976 or PSPPH_1977 or PSPPH_1978 or PSPPH_1979

21. (S)-malate hydro-lyase (fumarate-forming) (MNXR2338_i), EC 4.2.1.2
   H2O + fumarate(2-) <=> (S)-malate  (intracellular)
   Genes: PSPPH_3681 or PSPPH_4041 or PSPPH_4160

22. Pyruvate:carbon-dioxide ligase (ADP-forming) (MNXR4112_i), EC 6.4.1.1
   pyruvate + ATP + bicarbonate <=> H(+) + oxaloacetate + ADP + phosphate  (intracellular)
   Genes: PSPPH_5142 or PSPPH_5143

23. enzyme N6-(dihydrolipoyl)lysine:NAD+ oxidoreductase (MNXR60456_i), EC 1.8.1.4
   H(+) + NADH(2-) + Enzyme N6-(lipoyl)lysine <=> dihydrolipoylprotein + NAD(+)  (intracellular)
   Genes: PSPPH_1982 or PSPPH_1980 or PSPPH_1981 or PSPPH_0507 or PSPPH_0508

24. Isocitrate:NADP+ oxidoreductase (MNXR35657_i), EC 1.1.1.42
   H(+) + oxalatosuccinate(3-) + NADPH <=> NADP(+) + isocitrate(3-)  (intracellular)
   Genes: PSPPH_3100

25. isocitrate hydro-lyase (cis-aconitate-forming) (MNXR30609_i), EC 4.2.1.3
   H2O + cis-aconitate(3-) <=> isocitrate(3-)  (intracellular)
   Genes: PSPPH_2058 or PSPPH_3326 or PSPPH_3558

Genes: PSPPH_0508, PSPPH_0872, PSPPH_0873, PSPPH_0507, PSPPH_1982, PSPPH_1980, PSPPH_1981, PSPPH_5022, PSPPH_3865, PSPPH_1983, PSPPH_1984, PSPPH_3100, PSPPH_3681, PSPPH_4041, PSPPH_4160, PSPPH_2058, PSPPH_3326, PSPPH_3558, PSPPH_1974, PSPPH_5142, PSPPH_5143, PSPPH_1976, PSPPH_1977, PSPPH_1978, PSPPH_1979